MapMan bin: Cell cycle organisation > mitosis and meiosis > meiotic recombination > meiotic crossover > class I interference-sensitive crossover pathway > MSH4-MSH5 Holliday junction stabilizing heterodimer > component MSH5
Species: Vaccinium macrocarpon
Database: MapMan bin assignment (PLAZA 5.0)
Identifier: 13.3.5.5.1.2.2
Parent bin: Cell cycle organisation > mitosis and meiosis > meiotic recombination > meiotic crossover > class I interference-sensitive crossover pathway > MSH4-MSH5 Holliday junction stabilizing heterodimer

Genes assigned to this bin (1):
- vmacro09701
